Pathway: Exopolysaccharide biosynthesis - Streptomyces pluripotens
KEGG pathway splu00543
Organism: Streptomyces pluripotens (Prokaryotes > Bacteria > Actinomycetota > Streptomyces)
Projected from a reference pathway through KEGG orthologs, so not all of it need apply to this organism.
Class: Metabolism > Glycan biosynthesis and metabolism

[Genes]
* LK06_023185: undecaprenyl-phosphate alpha-N-acetylglucosaminyl 1-phosphate transferase [K02851; EC 2.7.8.33, 2.7.8.35]
* LK06_014730: undecaprenyl-phosphate alpha-N-acetylglucosaminyl 1-phosphate transferase [K02851; EC 2.7.8.33, 2.7.8.35]
